(S)-3-hydroxy-3-methylglutaryl-CoA degradation in Ralstonia pseudosolanacearum GMI1000

Class: Metabolic intermediate metabolism. Proteins placed by automatic annotation (unreviewed entries).

Sub-pathway: acetoacetate from (S)-3-hydroxy-3-methylglutaryl-CoA
Step 1 of 1: hydroxymethylglutaryl-CoA lyase (EC 4.1.3.4). Genes: RSc0261 (Q8Y2S4)
  (3S)-3-hydroxy-3-methylglutaryl-CoA = acetoacetate + acetyl-CoA [RHEA:24404]
